One subsystem of EMBL GEMs Halomonas taeanensis BH539, a genome-scale metabolic model of Halomonas taeanensis BH539: 7 reactions and 4 genes.
The model file names no subsystems; reactions are grouped by the subsystem or pathway that their identifiers have in BiGG, VMH, KEGG or MetaCyc, so a group may be only a fragment of its pathway.

1. Aldehyde dehydrogenase  propanal  NAD
   H2O + NAD+ + Propanal → 2 H+ + NADH + Propionate (n-C3:0)  (cytosol)
   Genes: WP_092525551.1

2. Aldehyde dehydrogenase  aminoacetaldehyde  NAD
   H2O + NAD+ + Aminoacetaldehyde → Glycine + H+ + NADH  (cytosol)
   Genes: WP_092525551.1

3. Galactarate dehydratase, EC 4.2.1.42
   D Galactarate → H2O + 5 Dehydro 4 deoxy D glucarate  (cytosol)
   Genes: WP_092529039.1

4. 5 dehydro 4 deoxyglucarate aldolase, EC 4.1.2.20
   5 Dehydro 4 deoxy D glucarate → Pyruvate + 2 Hydroxy 3 oxopropanoate  (cytosol)

5. 2 hydroxy 3 oxopropionate reductase  NAD, EC 1.1.1, 1.1.1.60
   (R)-Glycerate + NAD+ ⇌ H+ + NADH + 2 Hydroxy 3 oxopropanoate  (cytosol)
   Genes: WP_092526273.1

6. Inositol catabolic reactions  lumped
   ATP + 2-Inosose → ADP + Dihydroxyacetone phosphate + 2 H+ + Malonate semialdehyde  (cytosol)

7. Maltodextrin glucosidase  dextrin
   2 H2O + Dextrin → 2 D-Glucose  (cytosol)
   Genes: WP_092522760.1

Genes: WP_092525551.1, WP_092529039.1, WP_092526273.1, WP_092522760.1

Subsystem: Carbohydrates and related molecules